Pathway: Neuroactive ligand-receptor interaction - Coturnix japonica (Japanese quail)
KEGG pathway cjo04080
Organism: Coturnix japonica (Japanese quail) (Eukaryotes > Animals > Birds > Galliformes)
Genes are placed on KEGG's reference pathway by orthology. The organism may not use every step.
Class: Environmental Information Processing > Signaling molecules and interaction

Interactions and regulation (reference wiring, genes placed by orthology):
* Acetylcholine activates CHRM2 group (CHRM2, CHRM3, CHRM4, CHRM5).
* L-Adrenaline/L-Noradrenaline activates ADRA1A group (ADRA1A, ADRA1B, ADRA1D, ADRA2A, ADRA2B, ADRA2C, ADRB1, ADRB2, ADRB3, 107320469 [ADRA2C]).
* Dopamine activates DRD1 group (DRD1, DRD2, DRD3, DRD4, DRD5, 107316112 [DRD5]).
* POMC activates MC2R group (MC2R, MC3R, MC4R, MC5R).
* F2 group (F2, 107319225 [PRSS1_2_3], 107319263 [PRSS1_2_3], 107311523 [PLG], 107311524 [PLG], 107325409 [CTSG], 107306002 [GZMA], 107306000 [GZMA]) activates F2R group (F2R, F2RL1, F2RL2, F2RL3).
* UTS2/UTS2B activates UTS2R group (UTS2R, 107313989 [UTS2R], 107320729 [UTS2R], 107322174 [UTS2R]).
* 107314091 [AVP] activates AVPR1A/AVPR1B/107309427 [AVPR2].
* Anandamide/2-Arachidonoylglycerol activates CNR1.
* 2-Acetyl-1-alkyl-sn-glycero-3-phosphocholine activates PTAFR.
* ADM group (ADM, ADM2, IAPP, 107314633 [CALC]) activates CALCR/CALCRL.
* CRH group (CRH, UCN, UCN3, 107323239 [CRH]) activates CRHR1/CRHR2.
* Calcitonin activates CALCR/CALCRL.
* LYPD6/LYPD6B activates CHRNA1 group (CHRNA1, CHRNA2, CHRNA3, CHRNA4, CHRNA5, CHRNA6, CHRNA7, CHRNA9, CHRNA10, CHRNB2, CHRNB3, CHRNB4, CHRND, CHRNG, 107306401 [CHRNA7], 107307209 [CHRNB1]).
* N-Acetylaspartylglutamate activates GRIN1 group (GRIN1, GRIN2A, GRIN2B, GRIN2C, GRIN3A, GRIN3B, 107307479 [GRIN2D]).
* 4-Aminobutanoate activates GABRA5 group (GABRA5, GABRA2, GABRA4, GABRA3, GABRA1, GABRA6, GABRB3, GABRB2, GABRD, GABRG1, GABRG2, GABRG3, GABRP, GABRR3, GABRR2, GABRR1, 107312875 [GABRE], 107316069 [GABRP], 107312849 [GABRQ]).
* Acetylcholine activates CHRNA1 group.
* Serotonin activates HTR1F group (HTR1F, HTR1B, HTR1E, HTR1D, HTR1A, HTR2A, HTR2C, HTR2B, HTR4, HTR5A, HTR6, HTR7, 107314079 [HTR7]).
* Histamine activates HRH1 group (HRH1, HRH2, HRH3, 107313986 [HRH2], 107310073 [HRH3], 107310095 [HRH3]).
* Tyramine/Tryptamine/Octopamine activates TAAR5/TAAR2/TAAR1.
* MLN activates MLNR.
* NMU activates NMUR1/NMUR2.
* NPFF/NPVF activates NPFFR1/NPFFR2.
* PRLH/107309402 [PRH] activates PRLHR/107314216 [PRLHR]/107323793 [PRLHR].
* PMCH activates 107322341 [MCHR1].
* TRH activates TRHR.
* GIP activates 107307594 [GIPR].
* GCG activates GCGR/107320877 [GCGR].
* GCG activates GLP1R/GLP2R.
* ATP/UTP/ADP activates P2RX1 group (P2RX1, P2RX2, P2RX3, P2RX4, P2RX5, P2RX7, P2RX6).
* L-Glutamate activates GRIA1 group (GRIA1, GRIA2, GRIA3, GRIA4, GRIK1, GRIK2, GRIK3, GRIK4, GRID1, GRID2, GRIN1, GRIN2A, GRIN2B, GRIN2C, GRIN3A, GRIN3B, 107307479 [GRIN2D]).
* L-Aspartate activates GRIA1 group.
* L-Cysteate activates GRIA1 group.
* L-Homocysteic acid activates GRIA1 group.
* APELA activates APLNR/107321260 [APLNR].
* AGT activates AGTR1/AGTR2.
* APLN activates APLNR/107321260 [APLNR].
* NPY/116654443 [NPY] activates NPY1R group (NPY1R, NPY2R, NPY4R2, NPY5R, GPR83, 107320152 [NPY2R], 107320131 [NPY6R], 107312608 [GPR83], 107312609 [GPR83]).
* NPW/NPB activates NPBWR1/NPBWR2.
* NPS activates NPSR1.
* FSHB/CGA activates FSHR.
* CGA activates LHCGR.
* TSHB/CGA activates TSHR.
* GPHA2/GPHB5 activates TSHR.
* Melatonin activates GPR50/MTNR1B/107313685 [MTNR1A].
* 1-Acyl-sn-glycerol 3-phosphate activates LPAR4 group (LPAR4, LPAR1, LPAR2, LPAR3).
* PTH activates PTH1R/107325137 [PTH1R].
* ADCYAP1 activates 107308667 [ADCYAP1R1].
* Glycine activates GLRA1 group (GLRA1, GLRA2, GLRA3, GLRB).
* beta-Alanine activates GLRA1 group.
* Taurine activates GLRA1 group.
* N-Arachidonyldopamine activates TRPV1.
* NMB/GRP activates NMBR group (NMBR, GRPR, BRS3, 107311656 [NMBR]).
* KNG1 activates BDKRB1/BDKRB2.
* Bombesin activates NMBR group.
* NTS activates NTSR1.
* POMC group (POMC, PENK, PDYN, PNOC) activates OPRD1 group (OPRD1, OPRK1, OPRM1, OPRL1).
* Morphine activates OPRD1 group.
* Endomorphin-1/Endomorphin-2 activates OPRD1 group.
* Prostaglandin D2 activates 107315533 [PTGDR].
* Prostaglandin E2 activates PTGER2/PTGER3/PTGER4.
* Sphingosine 1-phosphate/Sphinganine 1-phosphate activates S1PR1 group (S1PR1, S1PR3, S1PR2, S1PR4).
* Leukotriene B4 activates 107319047 [LTB4R1]/107321562 [LTB4R1].
* VIP activates VIPR1 group (VIPR1, VIPR2, 107325042 [VIPR1], 107308653 [VIPR1]).
* N-Oleoyldopamine activates TRPV1.
* Anandamide activates TRPV1.
* Porphyrin activates TSPO2.
* Palmitoylethanolamide activates TRPV1.
* C5 activates 107307624 [C5AR1].
* CCK activates CCKAR/CCKBR.
* 107314092 [OXT] activates OXTR.
* SST activates SSTR1 group (SSTR1, SSTR2, SSTR3, SSTR4, SSTR5).
* HCRT activates HCRTR2.
* Prostaglandin F2alpha activates PTGFR.
* Thromboxane A2 activates TBXA2R.
* AGT activates MAS1.
* INSL5/107306105 [RLN3] activates RXFP1/RXFP3/107312514 [RXFP2].
* L-Glutamate/L-Aspartate/L-Cysteate activates GRM1 group (GRM1, GRM2, GRM3, GRM4, GRM5, GRM7, GRM8).
* 107325039 [GH] activates GHR.
* Cortisol activates NR3C1.
* Triiodothyronine/Thyroxine activates THRA/THRB.
* EDN1/EDN2/EDN3 activates EDNRA/EDNRB/107312830 [EDNRB].
* GAL activates GALR1 group (GALR1, GALR2, GALR3, 107319203 [GALR1], 107321024 [GALR2]).
* SPX activates GALR1 group.
* TAC1 activates TACR1.
* TAC1 activates TACR2.
* Adenosine activates ADORA1 group (ADORA1, ADORA2A, ADORA2B, ADORA3).
* ATP/UTP/ADP activates P2RY2 group (P2RY2, P2RY1, P2RY4, P2RY6, LPAR6, LPAR4, GPR35, P2RY14, P2RY8, P2RY13, 107322920 [P2RY1], 107323273 [LPAR6], 107312640 [P2RY10], 107312651 [P2RY10], 107317948 [CXCR8], 107317949 [CXCR8]).
* Leukotriene C4/Leukotriene D4/Leukotriene E4 activates CYSLTR1/CYSLTR2.
* 4-Aminobutanoate activates GABBR2/GPR156.
* PRL/107309721 [PRL] activates PRLR.
* Progesterone activates PGRMC1/PGRMC2.
* Progesterone activates PAQR9.
* Progesterone activates the complex of PGRMC1/PGRMC2 + TMEM97.

Genes:
* CHRM2 (107315784): muscarinic acetylcholine receptor M2 [K04130]
* CHRM3 (107311351): muscarinic acetylcholine receptor M3 isoform X1 [K04131]
* CHRM4 (107314777): muscarinic acetylcholine receptor M4 isoform X1 [K04132]
* CHRM5 (107314936): muscarinic acetylcholine receptor M5 [K04133]
* ADRA1A (107323705): alpha-1A adrenergic receptor [K04135]
* ADRA1B (107320332): alpha-1B adrenergic receptor [K04136]
* ADRA1D (107314122): alpha-1D adrenergic receptor isoform X1 [K04137]
* ADRA2A (107316160): alpha-2A adrenergic receptor [K04138]
* ADRA2B (107323642): alpha-2B adrenergic receptor [K04139]
* ADRA2C (107314070): alpha-2C adrenergic receptor [K04140]
* 107320469: alpha-2C adrenergic receptor-like [K04140]
* ADRB1 (107316142): beta-1 adrenergic receptor [K04141]
* ADRB2 (107320450): beta-2 adrenergic receptor [K04142]
* ADRB3 (107323791): beta-3 adrenergic receptor [K04143]
* DRD1 (107320379): D(1A) dopamine receptor [K04144]
* DRD2 (107324316): D(2) dopamine receptor isoform X1 [K04145]
* DRD3 (107320208): D(3) dopamine receptor [K04146]
* DRD4 (107314165): D(4) dopamine receptor [K04147]
* 107316112: D(1) dopamine receptor-like [K05840]
* DRD5 (107313843): D(1B) dopamine receptor [K05840]
* HRH1 (107319727): histamine H1 receptor [K04149]
* 107313986: octopamine receptor-like [K04150]
* HRH2 (107320495): histamine H2 receptor isoform X2 [K04150]
* HRH3 (107323015): histamine H3 receptor [K04151]
* 107310073: histamine H3 receptor-like [K04151]
* 107310095: histamine H3 receptor-like [K04151]
* HTR1F (107322177): 5-hydroxytryptamine receptor 1F [K04153]
* HTR1B (107312036): 5-hydroxytryptamine receptor 1B [K04153]
* HTR1E (107311987): 5-hydroxytryptamine receptor 1E [K04153]
* HTR1D (107323907): 5-hydroxytryptamine receptor 1D [K04153]
* HTR1A (107306037): 5-hydroxytryptamine receptor 1A [K04153]
* HTR2A (107308144): 5-hydroxytryptamine receptor 2A [K04157]
* HTR2C (107312619): 5-hydroxytryptamine receptor 2C isoform X1 [K04157]
* HTR2B (107318169): 5-hydroxytryptamine receptor 2B [K04157]
* HTR4 (107320351): 5-hydroxytryptamine receptor 4 isoform X1 [K04160]
* HTR5A (107308726): 5-hydroxytryptamine receptor 5A [K04161]
* HTR6 (107323333): 5-hydroxytryptamine receptor 6 isoform X2 [K04162]
* HTR7 (107315935): 5-hydroxytryptamine receptor 7 isoform X1 [K04163]
* 107314079: 5-hydroxytryptamine receptor 7-like [K04163]
* TAAR5 (107311714): trace amine-associated receptor 5 [K05051]
* TAAR2 (107311716): trace amine-associated receptor 2 [K05051]
* TAAR1 (107311725): trace amine-associated receptor 1 [K05051]
* AGT (107311450): angiotensinogen [K09821]
* AGTR1 (107318295): type-1 angiotensin II receptor [K04166]
* AGTR2 (107312628): type-2 angiotensin II receptor [K04167]
* APLN (107312541): apelin [K05225]
* APELA (107313071): apelin receptor early endogenous ligand [K25355]
* APLNR (107314475): apelin receptor [K04174]
* 107321260: apelin receptor A-like [K04174]
* NMB (107318490): neuromedin-B isoform X1 [K05223]
* GRP (107325907): gastrin-releasing peptide [K05224]
* NMBR (107311651): neuromedin-B receptor isoform X1 [K04168]
* 107311656: neuromedin-B receptor-like [K04168]
* GRPR (107325508): gastrin-releasing peptide receptor [K04169]
* BRS3 (107312680): bombesin receptor subtype-3 [K04170]
* KNG1 (107318178): kininogen-1 [K03898]
* BDKRB1 (107315220): B1 bradykinin receptor [K03915]
* BDKRB2 (107315219): B2 bradykinin receptor isoform X1 [K03916]
* C3AR1 (107317137): C3a anaphylatoxin chemotactic receptor-like [K04009]
* C5 (107321798): LOW QUALITY PROTEIN: complement C5 [K03994]
* 107307624: C5a anaphylatoxin chemotactic receptor 1-like [K04010]
* CCK (107309409): cholecystokinin [K05226]
* CCKAR (107314074): cholecystokinin receptor type A [K04194]
* CCKBR (107308613): gastrin/cholecystokinin type B receptor [K04195]
* EDN1 (107309703): endothelin-1 [K16366]
* EDN2 (107324061): endothelin-2 [K16367]
* EDN3 (107323233): endothelin-3 [K05227]
* EDNRA (107313165): endothelin-1 receptor [K04197]
* 107312830: endothelin B receptor-like precursor [K04198]
* EDNRB (107308043): endothelin receptor type B [K04198]
* GAL (107314517): galanin peptides isoform X2 [K05244]
* SPX (107317044): spexin [K25694]
* 107319203: galanin receptor type 1-like [K04230]
* GALR1 (107309992): galanin receptor type 1 [K04230]
* 107321024: galanin receptor type 2-like isoform X1 [K04231]
* GALR2 (107322022): galanin receptor type 2 [K04231]
* GALR3 (107314018): LOW QUALITY PROTEIN: galanin receptor type 3 [K04232]
* GHSR (107318307): growth hormone secretagogue receptor [K04284]
* POMC (107312350): proopiomelanocortin precursor [K05228]
* MC2R (107309913): adrenocorticotropic hormone receptor [K04200]
* MC3R (107323030): melanocortin receptor 3 [K04201]
* MC4R (107309553): melanocortin receptor 4 [K04202]
* MC5R (107309987): melanocortin receptor 5 [K04203]
* MLN (107324769): promotilin [K05265]
* MLNR (107308159): motilin receptor [K05266]
* NMU (107313768): neuromedin-U isoform X1 [K05249]
* NMUR1 (107318301): neuromedin-U receptor 1 [K05052]
* NMUR2 (107320102): neuromedin-U receptor 2 [K05053]
* NPFF (107306946): pro-FMRFamide-related neuropeptide FF [K05247]
* NPVF (107309142): gonadotropin inhibitory hormone peptides [K25692]
* NPFFR1 (107315737): neuropeptide FF receptor 1 [K04240]
* NPFFR2 (107313341): neuropeptide FF receptor 2 [K08375]
* NPS (107316220): neuropeptide S [K25691]
* NPSR1 (107309873): neuropeptide S receptor [K08376]
* NPY (107309237): pro-neuropeptide Y [K05232]
* 116654443: pancreatic hormone [K05232]
* NPY1R (107313075): neuropeptide Y receptor type 1 [K04204]
* NPY2R (107313063): neuropeptide Y receptor type 2 [K04205]
* 107320152: neuropeptide Y receptor type 2-like [K04205]
* NPY4R2 (107315919): neuropeptide Y receptor type 4-2 [K04206]
* NPY5R (107313065): neuropeptide Y receptor type 5 isoform X1 [K04207]
* 107320131: neuropeptide Y receptor type 6-like [K04208]
* GPR83 (107308447): probable G-protein coupled receptor 83 [K04210]
* 107312608: probable G-protein coupled receptor 83 [K04210]
* 107312609: LOW QUALITY PROTEIN: probable G-protein coupled receptor 83 [K04210]
* NPW (107320550): LOW QUALITY PROTEIN: neuropeptide W [K23141]
* NPB (116652404): neuropeptide B [K05267]
* NPBWR1 (107310165): neuropeptides B/W receptor type 1 [K05268]
* NPBWR2 (107323027): neuropeptides B/W receptor type 2 [K08377]
* NTS (107311200): neurotensin/neuromedin N [K05235]
* NTSR1 (107323005): neurotensin receptor type 1 [K04211]
* PENK (107310209): proenkephalin-A [K18832]
* PDYN (107323164): proenkephalin-B [K15840]
* PNOC (107312439): prepronociceptin isoform X2 [K25696]
* OPRD1 (107323942): delta-type opioid receptor isoform X1 [K04213]
* OPRK1 (107310212): kappa-type opioid receptor isoform X1 [K04214]
* OPRM1 (107311598): mu-type opioid receptor isoform X2 [K04215]
* OPRL1 (107323022): nociceptin receptor isoform X1 [K04216]
* QRFPR (107313579): pyroglutamylated RF-amide peptide receptor isoform X1 [K08378]
* HCRT (107325130): orexin [K05246]
* HCRTR2 (107312092): orexin receptor type 2 [K04239]
* 107314092: neurophysin 1-like [K05243]
* OXTR (107320019): oxytocin receptor [K04229]
* SST (107318299): somatostatin [K05237]
* SSTR1 (107315068): somatostatin receptor type 1 [K04217]
* SSTR2 (107322151): somatostatin receptor type 2 [K04218]
* SSTR3 (107313842): somatostatin receptor type 3 [K04219]
* SSTR4 (107310752): somatostatin receptor type 4 [K04220]
* SSTR5 (107320802): somatostatin receptor type 5 [K04221]
* TAC1 (107309132): protachykinin-1 [K05239]
* TACR1 (107323715): substance-P receptor [K04222]
* TACR2 (107315733): substance-K receptor [K04223]
* TACR3 (107313318): neuromedin-K receptor [K04224]
* UTS2 (107323481): urotensin-2 [K05248]
* UTS2B (107318283): urotensin-2B [K24267]
* 107313989: urotensin-2 receptor-like [K04241]
* 107320729: urotensin-2 receptor-like [K04241]
* 107322174: urotensin-2 receptor-like [K04241]
* UTS2R (107322290): urotensin-2 receptor [K04241]
* 107314091: vasotocin-neurophysin VT [K05242]
* AVPR1A (107310077): vasopressin V1a receptor [K04226]
* AVPR1B (107324885): vasopressin V1b receptor [K04227]
* 107309427: arg8-vasotocin receptor-like [K04228]
* F2 (107314808): prothrombin [K01313; EC 3.4.21.5]
* 107325409: mast cell protease 1A-like isoform X2 [K01319; EC 3.4.21.20]
* 107306002: granzyme A-like [K01352; EC 3.4.21.78]
* 107306000: granzyme K-like isoform X1 [K01352; EC 3.4.21.78]
* 107311523: plasminogen-like [K01315; EC 3.4.21.7]
* 107311524: plasminogen [K01315; EC 3.4.21.7]
* 107319225: trypsin I-P38 [K01312; EC 3.4.21.4]
* 107319263: trypsin I-P1 [K01312; EC 3.4.21.4]
* F2R (107306072): proteinase-activated receptor 1 [K03914]
* F2RL1 (107305929): proteinase-activated receptor 2 [K04234]
* F2RL2 (107306058): proteinase-activated receptor 3 [K04235]
* F2RL3 (107325388): proteinase-activated receptor 4 [K04236]
* 107309402: uncharacterized protein LOC107309402 [K05269]
* PRLH (116653653): prolactin-releasing peptide [K05269]
* 107314216: prolactin-releasing peptide receptor-like [K04314]
* 107323793: prolactin-releasing peptide receptor-like [K04314]
* PRLHR (107316162): prolactin-releasing peptide receptor [K04314]
* PMCH (107314879): pro-MCH [K05229]
* 107322341: melanin-concentrating hormone receptor 1-like isoform X1 [K04320]
* FSHB (107314372): follitropin subunit beta [K05250]
* CGA (107311949): glycoprotein hormones alpha chain [K08522]
* FSHR (107310853): follicle-stimulating hormone receptor isoform X1 [K04247]
* LHCGR (107310840): lutropin-choriogonadotropic hormone receptor isoform X1 [K04248]
* TSHB (107324819): LOW QUALITY PROTEIN: thyrotropin subunit beta [K05251]
* GPHA2 (116652731): glycoprotein hormone alpha-2 [K25483]
* GPHB5 (107315346): glycoprotein hormone beta-5 [K25484]
* TSHR (107315169): thyrotropin receptor isoform X1 [K04249]
* 107315533: prostaglandin D2 receptor [K04332]
* PTGER2 (107315535): LOW QUALITY PROTEIN: prostaglandin E2 receptor EP2 subtype [K04259]
* PTGER3 (107317811): prostaglandin E2 receptor EP3 subtype [K04260]
* PTGER4 (107305861): prostaglandin E2 receptor EP4 subtype [K04261]
* PTGFR (107317568): prostaglandin F2-alpha receptor isoform X1 [K04262]
* TBXA2R (107325502): thromboxane A2 receptor [K04264]
* ADORA1 (107324760): adenosine receptor A1 [K04265]
* ADORA2A (107321476): adenosine receptor A2a [K04266]
* ADORA2B (107322414): adenosine receptor A2b [K04267]
* ADORA3 (107324841): adenosine receptor A3-like [K04268]
* P2RY2 (107308646): P2Y purinoceptor 2 [K04269]
* P2RY1 (107318429): P2Y purinoceptor 1 [K04270]
* 107322920: LOW QUALITY PROTEIN: P2Y purinoceptor 1-like [K04270]
* P2RY4 (107312637): P2Y purinoceptor 4 [K04271]
* P2RY6 (107308650): P2Y purinoceptor 6 [K04272]
* 107323273: lysophosphatidic acid receptor 6-like [K04273]
* LPAR6 (107308153): lysophosphatidic acid receptor 6 isoform X1 [K04273]
* 107312640: putative P2Y purinoceptor 10 [K04274]
* 107312651: putative P2Y purinoceptor 10 [K04274]
* P2RY14 (107318396): P2Y purinoceptor 14 [K04299]
* P2RY8 (107305877): P2Y purinoceptor 8 [K08386]
* P2RY13 (107318395): P2Y purinoceptor 13 [K08388]
* 107317948: G-protein coupled receptor 35-like [K04276]
* 107317949: G-protein coupled receptor 35-like [K04276]
* GPR35 (107317950): G-protein coupled receptor 35 [K04276]
* CNR1 (107311975): cannabinoid receptor 1 isoform X1 [K04277]
* PTAFR (107323932): platelet-activating factor receptor [K04279]
* 107318900: gonadotropin-releasing hormone II receptor-like [K04280]
* 107318988: putative gonadotropin-releasing hormone II receptor [K04280]
* TRH (107319759): thyrotropin releasing hormone [K05253]
* TRHR (107310405): thyrotropin-releasing hormone receptor isoform X1 [K04282]
* GPR50 (107312949): melatonin-related receptor isoform X1 [K04285]
* 107313685: melatonin receptor type 1A [K04285]
* MTNR1B (107308448): melatonin receptor type 1B isoform X1 [K04286]
* LPAR1 (107306591): lysophosphatidic acid receptor 1 [K04289]
* LPAR2 (107307021): lysophosphatidic acid receptor 2 isoform X1 [K04291]
* LPAR3 (107317576): lysophosphatidic acid receptor 3 [K04294]
* LPAR4 (107312621): lysophosphatidic acid receptor 4 [K04275]
* S1PR1 (116652400): sphingosine 1-phosphate receptor 1 [K04288]
* S1PR2 (107307560): sphingosine 1-phosphate receptor 2 [K04292]
* S1PR3 (107306295): sphingosine 1-phosphate receptor 3 [K04290]
* S1PR4 (107325407): sphingosine 1-phosphate receptor 4 [K04293]
* 107319047: leukotriene B4 receptor 1-like [K04296]
* 107321562: leukotriene B4 receptor 1-like isoform X2 [K04296]
* MAS1 (107311506): proto-oncogene Mas [K04303]
* 107306105: relaxin-3-like [K22000]
* INSL5 (107317754): insulin-like peptide INSL5 isoform X1 [K22001]
* RXFP1 (107313012): relaxin receptor 1 isoform X1 [K04306]
* 107312514: relaxin receptor 1-like [K04307]
* RXFP3 (107305833): LOW QUALITY PROTEIN: relaxin-3 receptor 1 [K08397]
* CYSLTR1 (107312632): cysteinyl leukotriene receptor 1 [K04322]
* CYSLTR2 (107308155): cysteinyl leukotriene receptor 2 [K04323]
* 107314633: calcitonin gene-related peptide isoform X4 [K12332]
* ADM (107314603): ADM [K12333]
* ADM2 (107308651): protein ADM2 [K25343]
* IAPP (107316654): islet amyloid polypeptide [K08039]
* CALCR (107309089): calcitonin receptor [K04576]
* CALCRL (107316436): calcitonin gene-related peptide type 1 receptor [K04577]
* CRH (107310252): corticoliberin [K05256]
* 107323239: corticoliberin-like [K05256]
* UCN (107312312): urocortin [K23142]
* UCN3 (107312476): urocortin-3 [K05257]
* CRHR1 (107325280): corticotropin-releasing factor receptor 1 isoform X2 [K04578]
* CRHR2 (107308798): corticotropin-releasing factor receptor 2 isoform X1 [K04579]
* GIP (107325106): gastric inhibitory polypeptide [K05258]
* 107307594: LOW QUALITY PROTEIN: gastric inhibitory polypeptide receptor-like [K04580]
* GCG (107316933): glucagon [K05259]
* 107320877: glucagon receptor-like [K04583]
* GCGR (107322242): glucagon receptor isoform X1 [K04583]
* GLP1R (107311339): glucagon-like peptide 1 receptor [K04581]
* GLP2R (107321979): glucagon-like peptide 2 receptor [K04582]
* GHRHR (107308665): growth hormone-releasing hormone receptor [K04584]
* PTH (107314575): parathyroid hormone [K05261]
* PTH1R (107308815): parathyroid hormone/parathyroid hormone-related peptide receptor [K04585]
* 107325137: parathyroid hormone/parathyroid hormone-related peptide receptor-like isoform X1 [K04585]
* ADCYAP1 (107310069): pituitary adenylate cyclase-activating polypeptide [K05262]
* 107308667: pituitary adenylate cyclase-activating polypeptide type I receptor isoform X1 [K04587]
* SCTR (107316833): secretin receptor isoform X1 [K04588]
* VIP (107311599): VIP peptides isoform X1 [K05264]
* VIPR1 (107308852): vasoactive intestinal peptide receptor 1 precursor [K04589]
* 107325042: vasoactive intestinal polypeptide receptor 1-like isoform X2 [K04589]
* 107308653: vasoactive intestinal polypeptide receptor-like [K04589]
* VIPR2 (107308977): vasoactive intestinal polypeptide receptor 2 [K04590]
* GRM1 (107311576): metabotropic glutamate receptor 1 isoform X1 [K04603]
* GRM2 (107319627): metabotropic glutamate receptor 2 [K04605]
* GRM3 (107320082): metabotropic glutamate receptor 3 [K04606]
* GRM4 (107324919): metabotropic glutamate receptor 4 isoform X1 [K04607]
* GRM5 (107308455): metabotropic glutamate receptor 5 isoform X1 [K04604]
* GRM7 (107319945): metabotropic glutamate receptor 7 isoform X1 [K04609]
* GRM8 (107308676): metabotropic glutamate receptor 8 isoform X2 [K04610]
* GABBR2 (107309432): gamma-aminobutyric acid type B receptor subunit 2 [K04615]
* GPR156 (107319680): probable G-protein coupled receptor 156 isoform X1 [K04617]
* PAQR9 (107318077): membrane progestin receptor epsilon [K26170]
* GRIN1 (107321672): glutamate receptor ionotropic, NMDA 1 isoform X1 [K05208]
* GRIN2A (107320868): glutamate receptor ionotropic, NMDA 2A [K05209]
* GRIN2B (107313627): glutamate receptor ionotropic, NMDA 2B isoform X1 [K05210]
* GRIN2C (107322357): glutamate receptor ionotropic, NMDA 2C isoform X1 [K05211]
* 107307479: glutamate receptor ionotropic, NMDA 2D-like [K05212]
* GRIN3A (107306560): glutamate receptor ionotropic, NMDA 3A [K05213]
* GRIN3B (107325428): glutamate receptor ionotropic, NMDA 3B isoform X1 [K05214]
* GABRA5 (107307540): gamma-aminobutyric acid receptor subunit alpha-5 [K05175]
* GABRA2 (107313801): gamma-aminobutyric acid receptor subunit alpha-2 [K05175]
* GABRA4 (107313752): gamma-aminobutyric acid receptor subunit alpha-4 isoform X1 [K05175]
* GABRA3 (107312871): LOW QUALITY PROTEIN: gamma-aminobutyric acid receptor subunit alpha-3 [K05175]
* GABRA1 (107320465): gamma-aminobutyric acid receptor subunit alpha-1 [K05175]
* GABRA6 (107320496): gamma-aminobutyric acid receptor subunit alpha-6 isoform X2 [K05175]
* GABRB3 (107307533): gamma-aminobutyric acid receptor subunit beta-3 isoform X1 [K05181]
* GABRB2 (107320441): gamma-aminobutyric acid receptor subunit beta-2 isoform X1 [K05181]
* GABRD (107323289): gamma-aminobutyric acid receptor subunit delta isoform X1 [K05184]
* 107312875: gamma-aminobutyric acid receptor subunit gamma-4 [K05185]
* GABRG1 (107313803): gamma-aminobutyric acid receptor subunit gamma-1 [K05186]
* GABRG2 (107320498): gamma-aminobutyric acid receptor subunit gamma-2 [K05186]
* GABRG3 (107307898): gamma-aminobutyric acid receptor subunit gamma-3 isoform X1 [K05186]
* GABRP (107320444): gamma-aminobutyric acid receptor subunit pi isoform X1 [K05189]
* 107316069: gamma-aminobutyric acid receptor subunit pi-like isoform X1 [K05189]
* GABRR3 (107321800): gamma-aminobutyric acid receptor subunit rho-3 [K05190]
* GABRR2 (107311961): gamma-aminobutyric acid receptor subunit rho-2 [K05190]
* GABRR1 (107311976): gamma-aminobutyric acid receptor subunit rho-1 isoform X1 [K05190]
* 107312849: gamma-aminobutyric acid receptor subunit beta-4 isoform X1 [K05192]
* LYPD6 (107316976): ly6/PLAUR domain-containing protein 6 [K25367]
* LYPD6B (107317032): ly6/PLAUR domain-containing protein 6B isoform X1 [K25368]
* CHRNA1 (107316657): acetylcholine receptor subunit alpha [K04803]
* CHRNA2 (107312388): neuronal acetylcholine receptor subunit alpha-2 isoform X1 [K04804]
* CHRNA3 (107318565): neuronal acetylcholine receptor subunit alpha-3 [K04805]
* CHRNA4 (107323010): neuronal acetylcholine receptor subunit alpha-4 [K04806]
* CHRNA5 (107318566): neuronal acetylcholine receptor subunit alpha-5 isoform X1 [K04807]
* CHRNA6 (107306427): neuronal acetylcholine receptor subunit alpha-6 [K04808]
* CHRNA7 (107318653): neuronal acetylcholine receptor subunit alpha-7 precursor [K04809]
* 107306401: neuronal acetylcholine receptor subunit alpha-7-like isoform X1 [K04809]
* CHRNA9 (107313807): neuronal acetylcholine receptor subunit alpha-9 isoform X1 [K04810]
* CHRNA10 (107308612): neuronal acetylcholine receptor subunit alpha-10 [K04811]
* 107307209: acetylcholine receptor subunit beta-like [K04812]
* CHRNB2 (107324483): neuronal acetylcholine receptor subunit beta-2 isoform X1 [K04813]
* CHRNB3 (107306426): LOW QUALITY PROTEIN: neuronal acetylcholine receptor subunit beta-3-like [K04814]
* CHRNB4 (107318447): neuronal acetylcholine receptor subunit beta-4 [K04815]
* CHRND (107318097): acetylcholine receptor subunit delta isoform X1 [K04816]
* CHRNG (107318100): acetylcholine receptor subunit gamma [K04818]
* P2RX1 (107322652): P2X purinoceptor 1 [K05215]
* P2RX2 (107321092): P2X purinoceptor 2 [K05216]
* P2RX3 (107314411): P2X purinoceptor 3 [K05217]
* P2RX4 (107321119): P2X purinoceptor 4 isoform X1 [K05218]
* P2RX5 (107322399): P2X purinoceptor 5 isoform X1 [K05219]
* P2RX7 (107321117): P2X purinoceptor 7 [K05220]
* P2RX6 (107321406): P2X purinoceptor 6 [K05221]
* GRIA1 (107320203): glutamate receptor 1 isoform X1 [K05197]
* GRIA2 (107313045): glutamate receptor 2 isoform X1 [K05198]
* GRIA3 (107312922): glutamate receptor 3 isoform X1 [K05199]
* GRIA4 (107308357): glutamate receptor 4 isoform X2 [K05200]
* GRIK1 (107322752): glutamate receptor ionotropic, kainate 1 isoform X1 [K05201]
* GRIK2 (107311868): glutamate receptor ionotropic, kainate 2 isoform X1 [K05202]
* GRIK3 (107324069): glutamate receptor ionotropic, kainate 3 [K05203]
* GRIK4 (107324220): glutamate receptor ionotropic, kainate 4 [K05204]
* GRID1 (107315536): glutamate receptor ionotropic, delta-1 isoform X2 [K05206]
* GRID2 (107313251): glutamate receptor ionotropic, delta-2 isoform X1 [K05207]
* GLRA1 (107320237): glycine receptor subunit alpha-1 isoform X1 [K05193]
* GLRA2 (107325634): glycine receptor subunit alpha-2 isoform X1 [K05194]
* GLRA3 (107313513): glycine receptor subunit alpha-3 isoform X1 [K05195]
* GLRB (107313062): glycine receptor subunit beta isoform X1 [K05196]
* TRPV1 (107322391): transient receptor potential cation channel subfamily V member 1 [K05222]
* TSPO2 (107324872): translocator protein 2 [K05770]
* NR3C1 (107320036): glucocorticoid receptor [K05771]
* 107325039: somatotropin [K05438]
* GHR (107305958): growth hormone receptor [K05080]
* THRA (107325239): thyroid hormone receptor alpha [K05547]
* THRB (107309297): thyroid hormone receptor beta isoform X1 [K08362]
* LEPR (107317777): leptin receptor isoform X1 [K05062]
* 107309721: prolactin-like [K05439]
* PRL (107309735): prolactin [K05439]
* PRLR (107305797): prolactin receptor precursor [K05081]
* PGRMC1 (107312941): membrane-associated progesterone receptor component 1 [K17278]
* PGRMC2 (107313220): membrane-associated progesterone receptor component 2 [K17278]
* TMEM97 (107322741): sigma intracellular receptor 2 [K26171]

Compounds on the reference map, across all species:
ATP; ADP; UDP; L-Glutamate; Glycine; L-Aspartate; UTP; beta-Alanine; Adenosine; Taurine; 4-Aminobutanoate; Histamine; Tryptamine; Progesterone; Tyramine; L-Cysteate; L-Noradrenaline; Prostaglandin E2; Prostaglandin F2alpha; 1-Acyl-sn-glycerol 3-phosphate; Prostaglandin D2; Cortisol; Serotonin; L-Adrenaline; Sphinganine 1-phosphate; Prostaglandin I2; Morphine; Melatonin; Thyroxine; Acetylcholine; Leukotriene B4; Leukotriene C4; Thromboxane A2; Triiodothyronine; Dopamine; Octopamine; 2-Acetyl-1-alkyl-sn-glycero-3-phosphocholine; Porphyrin; Leukotriene D4; Leukotriene E4; Sphingosine 1-phosphate; Lipoxin A4; Calcitonin; Anandamide; N-Acetylaspartylglutamate; N-Arachidonyldopamine; N-Oleoyldopamine; 2-Arachidonoylglycerol; Endomorphin-1; Endomorphin-2; Bombesin; L-Homocysteic acid; Palmitoylethanolamide
